Base excision repair - Aeromonas dhakensis
KEGG pathway adh03410
Organism: Aeromonas dhakensis (Prokaryotes > Bacteria > other Gammaproteobacteria > Aeromonas)
Genes are placed on KEGG's reference pathway by orthology. The organism may not use every step.
Class: Genetic Information Processing > Replication and repair

Base excision repair (BER) is the predominant DNA damage repair pathway for the processing of small base lesions, derived from oxidation and alkylation damages. BER is normally defined as DNA repair initiated by lesion-specific DNA glycosylases and completed by either of the two sub-pathways: short-patch BER where only one nucleotide is replaced and long-patch BER where 2-13 nucleotides are replaced. Each sub-pathway of BER relies on the formation of protein complexes that assemble at the site of the DNA lesion and facilitate repair in a coordinated fashion. This process of complex formation appears to provide an increase in specificity and efficiency to the BER pathway, thereby facilitating the maintenance of genome integrity by preventing the accumulation of highly toxic repair intermediates.

Genes:
  CK627_12630: endonuclease III [K10773; EC 3.2.2.-, 4.2.99.18]
  CK627_10055: uracil-DNA glycosylase [K03648; EC 3.2.2.27]
  CK627_01170: A/G-specific adenine glycosylase [K03575; EC 3.2.2.31]
  CK627_04580: bifunctional DNA-formamidopyrimidine glycosylase/DNA-(apurinic or apyrimidinic site) lyase [K10563; EC 3.2.2.23, 4.2.99.18]
  CK627_21005: AraC family transcriptional regulator [K13529; EC 3.2.2.21]
  CK627_04395: DNA-3-methyladenine glycosylase I [K01246; EC 3.2.2.20]
  CK627_11000: exodeoxyribonuclease III [K01142; EC 3.1.11.2]
  CK627_14265: deoxyribonuclease IV [K01151; EC 3.1.21.2]
  CK627_04740: DNA polymerase I [K02335; EC 2.7.7.7]
  CK627_09360: single-stranded-DNA-specific exonuclease RecJ [K07462; EC 3.1.-.-]
  ligA (CK627_20020): DNA ligase (NAD(+)) LigA [K01972; EC 6.5.1.2]
